Pantothenate and coenzyme A biosynthesis III

Organism: Oryza glaberrima
Source: Plant Reactome R-OGL-1119394

Inferred computationally, by protein orthology, from the curated rice pathway; names of forms and residue numbers follow that pathway's proteins.

Part of: Cofactor biosyntheses

Steps in order:

Step 1: pantoyl lactone+beta-alanine->pantothenate
Inputs: pantoyl lactone + b-Ala
Outputs: PanK
Compartment: cytosol
Enzyme or catalyst: ORGLA03G0380500, pantoate-beta-alanine ligase activity (EC 6.3.2.1)
Where:
  pantoyl lactone = (R)-pantolactone
  b-Ala = beta-alanine zwitterion
  PanK = (R)-pantothenate
Followed by: step 2

Step 2: Pantothenate kinase
Inputs: PanK + ATP
Outputs: ADP + PPanK
Compartment: cytosol
Enzyme or catalyst: Pantothenate kinase.
Where:
  PPanK = (R)-4'-phosphonatopantothenate(3-)
  Pantothenate kinase. = any of LOC127777798, LOC127784391, ORGLA09G0121100, LOC127782744
Follows, from another pathway: Pantoate--beta-alanine ligase (in Pantothenate biosynthesis I)

Members (5): LOC127777798, LOC127782744, LOC127784391, ORGLA03G0380500, ORGLA09G0121100